Cellular respiration > oxidative phosphorylation > cytochrome c reductase complex > peptidase component MPP heterodimer > subunit beta
Brachypodium distachyon, MapMan bin assignment (PLAZA 5.0)

Identifier: 2.4.3.3.2
Parent bin: Cellular respiration > oxidative phosphorylation > cytochrome c reductase complex > peptidase component MPP heterodimer

Genes assigned to this bin (2):
- LOC100836495 (probable mitochondrial-processing peptidase subunit beta, mitochondrial)
- LOC100844576 (probable mitochondrial-processing peptidase subunit beta, mitochondrial)
